Photosynthesis > photophosphorylation > cytochrome b6/f complex > assembly > assembly factor (DAC)
Pisum sativum, MapMan bin assignment (PLAZA 5.0)

Identifier: 1.1.2.9.6
Parent bin: Photosynthesis > photophosphorylation > cytochrome b6/f complex > assembly

Genes assigned to this bin (1):
- Psat7g001280
